Organism: Vavraia culicis subsp. floridensis. Proteins placed by automatic annotation (unreviewed entries).

Member: glutathione gamma-glutamate hydrolase (EC 3.4.19.13); gamma-glutamyltransferase (EC 2.3.2.2). Genes: VCUG_00303 (L2GY27)
  an S-substituted glutathione + H2O = an S-substituted L-cysteinylglycine + L-glutamate [RHEA:59468]
  glutathione + H2O = L-cysteinylglycine + L-glutamate [RHEA:28807]
  an N-terminal (5-L-glutamyl)-[peptide] + an alpha-amino acid = 5-L-glutamyl amino acid + an N-terminal L-alpha-aminoacyl-[peptide] [RHEA:23904]

Pathway: glutathione metabolism (sulfur metabolism) in Vavraia culicis subsp. floridensis.
